Citric acid cycle in Campylobacter curvus DSM 6644
Subsystem of AGORA2 Campylobacter curvus DSM 6644, a genome-scale metabolic model of Campylobacter curvus DSM 6644, version 2.01. It holds 19 reactions and 28 genes.

- Citrate ⇌ cis-Aconitate + Water in the cytosol. aconitase (half-reaction A, Citrate hydro-lyase) (EC 4.2.1.3), encoded by C514_RS0100075 or CCVT_RS06300.
- cis-Aconitate + Water ⇌ Isocitrate in the cytosol. aconitase (half-reaction B, Isocitrate hydro-lyase) (EC 4.2.1.3), encoded by C514_RS0100075 or CCVT_RS06300.
- Isocitrate + Nicotinamide adenine dinucleotide phosphate → 2-Oxoglutarate + Carbon dioxide + Nicotinamide adenine dinucleotide phosphate - reduced in the cytosol. Isocitrate Dehydrogenase (NADP) (EC 1.1.1.42), encoded by 1121268.3.572_10.peg or 1121268.3.572_10.peg.
- Carbon dioxide + Reduced ferredoxin + Succinyl-CoA ⇌ 2-Oxoglutarate + Coenzyme A + Oxidized ferredoxin + proton in the cytosol. 2-oxoglutarate synthase (rev) (EC 1.2.7.3), encoded by 1121268.3.565_17.peg or 1121268.3.566_15.peg or 1121268.3.567_14.peg or 1121268.3.568_16.peg.
- Citrate + Coenzyme A + proton ⇌ Acetyl-CoA + Water + Oxaloacetate in the cytosol. Oxaloacetate synthase, reversible (EC 2.3.3.1, 2.3.3.3, 4.1.3.7), encoded by 1121268.3.130.peg.
- L-malate + Nicotinamide adenine dinucleotide ⇌ proton + Nicotinamide adenine dinucleotide - reduced + Oxaloacetate in the cytosol. Malate Dehydrogenase (EC 1.1.1.299, 1.1.1.37), encoded by 1121268.3.571_38.peg.
- ITP(3-) + Oxaloacetate → Carbon dioxide + IDP(3-) + Phosphoenolpyruvate in the cytosol. ITP oxaloacetate carboxy lyase adding ITP phosphoenolpyruvate forming, irreversible, encoded by C514_RS0100160.
- ATP + Oxaloacetate → ADP + Carbon dioxide + Phosphoenolpyruvate in the cytosol. phosphoenolpyruvate carboxykinase (EC 4.1.1.49), encoded by 1121268.3.1220_20.peg.
- Flavin adenine dinucleotide reduced + Ubiquinone-8 ⇌ Flavin adenine dinucleotide oxidized + Ubiquinol-8 in the cytosol. succinate dehyrdogenase (EC 1.3.99.1), encoded by (C514_RS10185 or C514_RS0101870) and (C514_RS0102805 or C514_RS0101865).
- Fumarate + Menaquinol 8 → Menaquinone 8 + Succinate in the cytosol. fumarate reductase (EC 1.3.99.1), encoded by 1121268.3.382_22.peg.
- L-malate + Menaquinone 8 → Menaquinol 8 + Oxaloacetate in the cytosol. Malate dehydrogenase (menaquinone 8 as acceptor) (EC 1.1.5.4), encoded by 1121268.3.1380_40.peg.
- Flavin adenine dinucleotide oxidized + Succinate ⇌ Flavin adenine dinucleotide reduced + Fumarate in the cytosol. succinate dehydrogenase (EC 1.3.5.2), encoded by ((C514_RS0101865 or C514_RS0102805) and (C514_RS0101870 or C514_RS10185) and unknown gene) or (CCVT_RS07175 or C514_RS0107940).
- 2-Demethylmenaquinol 8 + Fumarate → 2-Demethylmenaquinone 8 + Succinate in the cytosol. fumarate reductase (EC 1.3.99.1), encoded by 1121268.3.382_22.peg.
- ATP + Coenzyme A + Succinate ⇌ ADP + hydrogenphosphate + Succinyl-CoA in the cytosol. succinyl-CoA synthetase (ADP-forming) (EC 6.2.1.5), encoded by 1121268.3.569_20.peg or 1121268.3.570_21.peg.
- Fumarate + Ubiquinol-8 → Ubiquinone-8 + Succinate in the cytosol. fumarate reductase (EC 1.3.99.1), no gene assigned.
- Fumarate + Water ⇌ L-malate in the cytosol. Fumarase (EC 4.2.1.2), encoded by 1121268.3.1429.peg or 1121268.3.1430.peg or 1121268.3.2009_36.peg.
- Flavin adenine dinucleotide oxidized + L-malate → Flavin adenine dinucleotide reduced + Oxaloacetate in the cytosol. (S)-Malate:FAD oxidoreductase, irreversible, encoded by CCVT_RS01935 or C514_RS0106830.
- L-malate + Ubiquinone-8 → Oxaloacetate + Ubiquinol-8 in the cytosol. Malate dehydrogenase (ubiquinone 8 as acceptor) (EC 1.1.5.4), encoded by 1121268.3.1380_40.peg.
- L-malate + Nicotinamide adenine dinucleotide → Carbon dioxide + Nicotinamide adenine dinucleotide - reduced + Pyruvate in the cytosol. malic enzyme (NAD) (EC 1.1.1.38), encoded by C514_RS10275 or C514_RS10270.

Genes: C514_RS0100075, CCVT_RS06300, 1121268.3.382_22.peg, 1121268.3.1429.peg, 1121268.3.1430.peg, 1121268.3.2009_36.peg, 1121268.3.572_10.peg, CCVT_RS01935, C514_RS0106830, 1121268.3.571_38.peg, 1121268.3.1380_40.peg, C514_RS10275, C514_RS10270, C514_RS0100160, 1121268.3.130.peg, 1121268.3.565_17.peg, 1121268.3.566_15.peg, 1121268.3.567_14.peg, 1121268.3.568_16.peg, 1121268.3.1220_20.peg, C514_RS0101865, C514_RS0102805, C514_RS0101870, C514_RS10185, CCVT_RS07175, C514_RS0107940, 1121268.3.569_20.peg, 1121268.3.570_21.peg